EMBL GEMs Turneriella parva DSM 21527: Membrane bioenergetics
Organism: Turneriella parva DSM 21527
4 reactions and 1 gene.
The model file names no subsystems; reactions are grouped by the subsystem or pathway that their identifiers have in BiGG, VMH, KEGG or MetaCyc, so a group may be only a fragment of its pathway.

- FMN + H+ + NADPH => NADP+ + Flavin mononucleotide reduced in the cytosol. FMN reductase  NADPH dependent, no gene assigned.
- 4 H+ [cytosol] + 0.5 O2 [cytosol] + Menaquinol 7 [cytosol] => H2O [cytosol] + 4 H+ [extracellular space] + Menaquinone 7 [cytosol]. Menauinol oxidase  72 protons, no gene assigned.
- H+ + NADH + Menaquinone 7 => NAD+ + Menaquinol 7 in the cytosol. NADH dehydrogenase  Menaquinone 7  no proton, encoded by WP_014801314.1.
- 2 H+ [cytosol] + Nitrate [cytosol] + Menaquinol 7 [cytosol] => H2O [cytosol] + Nitrite [cytosol] + 2 H+ [extracellular space] + Menaquinone 7 [cytosol]. Nitrate reductase, no gene assigned.